# Glyoxylate and dicarboxylate metabolism - Veillonella nakazawae
KEGG pathway vnk00630
Organism: Veillonella nakazawae (Prokaryotes > Bacteria > other Bacillota > Veillonella)
Genes are placed on KEGG's reference pathway by orthology. The organism may not use every step.
Only part of this genome's gene assignments is listed here.
Class: Metabolism > Carbohydrate metabolism

Propanoyl-CoA metabolism, propanoyl-CoA => succinyl-CoA (module M00741, partly present)
(1) Propanoyl-CoA => (S)-Methylmalonyl-CoA. Reaction R01859.
(2) (S)-Methylmalonyl-CoA => (R)-Methylmalonyl-CoA. (R)-Methylmalonyl-CoA <=> (S)-Methylmalonyl-CoA (R02765, EC 5.1.99.1). Catalysed by methylmalonyl-CoA/ethylmalonyl-CoA epimerase: VEIT17_05740.
(3) (R)-Methylmalonyl-CoA <=> Succinyl-CoA (R00833, EC 5.4.99.2). Catalysed by methylmalonyl-CoA mutase: VEIT17_18310, VEIT17_18320; methylmalonyl-CoA mutase, N-terminal domain: VEIT17_05710; methylmalonyl-CoA mutase, C-terminal domain: VEIT17_05720.

Further reactions
* Acetyl-CoA => Acetoacetyl-CoA. 2 Acetyl-CoA <=> CoA + Acetoacetyl-CoA (R00238, EC 2.3.1.9). Catalysed by acetyl-CoA C-acetyltransferase: VEIT17_11680.
* (2S)-Ethylmalonyl-CoA <=> (2R)-Ethylmalonyl-CoA (R09979, EC 5.1.99.1). Catalysed by methylmalonyl-CoA/ethylmalonyl-CoA epimerase: VEIT17_05740.
* 2-Phosphoglycolate => Glycolate. 2-Phosphoglycolate + H2O <=> Glycolate + Orthophosphate (R01334, EC 3.1.3.18). Catalysed by phosphoglycolate phosphatase: VEIT17_06760, VEIT17_08080.
* Hydrogen peroxide => Oxygen. 2 Hydrogen peroxide <=> Oxygen + 2 H2O (R00009, EC 1.11.1.6). Catalysed by catalase: katA (VEIT17_18140).
* Glycine => L-Serine. 5,10-Methylenetetrahydrofolate + Glycine + H2O <=> Tetrahydrofolate + L-Serine (R00945, EC 2.1.2.1). Catalysed by glycine hydroxymethyltransferase: glyA (VEIT17_07400).
* Hydroxypyruvate => D-Glycerate. D-Glycerate + NAD+ <=> Hydroxypyruvate + NADH + H+ (R01388, EC 1.1.1.26). Catalysed by glyoxylate reductase: VEIT17_05400.
* Glycolate <=> Glyoxylate. Glycolate + NAD+ <=> Glyoxylate + NADH + H+ (R00717, EC 1.1.1.26). Catalysed by glyoxylate reductase: VEIT17_05400.
* L-Glutamate => L-Glutamine. ATP + L-Glutamate + Ammonia <=> ADP + Orthophosphate + L-Glutamine (R00253, EC 6.3.1.2). Catalysed by glutamine synthetase: glnA (VEIT17_09380).
* (R,R)-Tartaric acid <=> Oxaloacetate. (R,R)-Tartaric acid <=> Oxaloacetate + H2O (R00339, EC 4.2.1.32). Catalysed by L(+)-tartrate dehydratase alpha subunit: VEIT17_05250; L(+)-tartrate dehydratase beta subunit: VEIT17_05260.
* Ethylene glycol <=> Glycolaldehyde. Ethylene glycol + NAD+ <=> Glycolaldehyde + NADH + H+ (R01781, EC 1.1.1.77). Catalysed by lactaldehyde reductase: fucO (VEIT17_18420).
